Pag.B17G000200.1.v3.1
Organism: Populus alba x Populus glandulosa

Receptors in cell-cell communication lists:
Pag.A02G001982.2.v3.1: listed by PlantPhoneDB; from orthologs
Pag.A02G001982.3.v3.1: listed by PlantPhoneDB; from orthologs
Pag.A02G002011.1.v3.1: listed by PlantPhoneDB; from orthologs
Pag.A10G000540.3.v3.1: listed by PlantPhoneDB; from orthologs
Pag.A10G000540.4.v3.1: listed by PlantPhoneDB; from orthologs
Pag.A10G001393.1.v3.1: listed by PlantPhoneDB; from orthologs
Pag.B01G000481.1.v3.1: listed by PlantPhoneDB; from orthologs
Pag.B01G000481.2.v3.1: listed by PlantPhoneDB; from orthologs
Pag.B01G000494.1.v3.1: listed by PlantPhoneDB; from orthologs
Pag.B05G001361.1.v3.1: listed by PlantPhoneDB; from orthologs
Pag.B06G002012.1.v3.1: listed by PlantPhoneDB; from orthologs
Pag.B10G000835.9.v3.1: listed by PlantPhoneDB; from orthologs